7,8-dihydroneopterin triphosphate biosynthesis in Psychrobacter sanguinis

Class: Cofactor biosynthesis. Proteins placed by automatic annotation (unreviewed entries).

Sub-pathway: 7,8-dihydroneopterin triphosphate from GTP
Step 1 of 1: GTP cyclohydrolase I (EC 3.5.4.16). Genes: folE (GB996_03475, A0A844LZN0)
  GTP + H2O = 7,8-dihydroneopterin 3'-triphosphate + formate + H(+) [RHEA:17473]
